# Dorso-ventral axis formation - Cyphomyrmex costatus
KEGG pathway ccoa04320
Organism: Cyphomyrmex costatus (Eukaryotes > Animals > Insects > Hymenoptera)
Projected from a reference pathway through KEGG orthologs, so not all of it need apply to this organism.
Only part of this genome's gene assignments is listed here.
Class: Organismal Systems > Development and regeneration

[Interactions and regulation (reference wiring, genes placed by orthology)]
  aos inhibits Egfr.
  Egfr activates drk.
  Sos binds drk.
  Ras85D binds drk.
  Ras85D activates Raf.
  Raf phosphorylates Dsor1.
  Dsor1 phosphorylates rl.
  rl phosphorylates pnt.
  rl inhibits aop.
  pnt inhibits 108771797 [BR-C].

[Genes]
  aos (108774400): protein giant-lens (argos) [K02104]
  108773814: protein aubergine-like [K02156]
  108771797: broad-complex core protein [K02174]
  108777002: formin 2 [K02184]
  N (108778940): Notch 1 [K02599]
  orb2 (108777657): LOW QUALITY PROTEIN: cytoplasmic polyadenylation element-binding protein 2-like [K02602]
  pnt (108777784): C-ets-1 [K02678]
  Sos (108775991): son of sevenless [K03099]
  sqd (108776331): RNA-binding protein squid isoform X1 [K03102]
  108778321: RNA-binding protein squid-like isoform X1 [K03102]
  108780135: RNA-binding protein squid-like isoform X1 [K03102]
  aop (108776435): ETS translocation variant 6/7 [K03211]
  Egfr (108781142): epidermal growth factor receptor [K04361; EC 2.7.10.1]
  drk (108782210): growth factor receptor-bound protein 2 [K04364]
  Raf (108782331): serine/threonine-protein kinase B-raf isoform X1 [K04365; EC 2.7.11.1]
  Dsor1 (108773340): dual specificity mitogen-activated protein kinase kinase dSOR1 [K04368; EC 2.7.12.2]
  rl (108781516): mitogen-activated protein kinase 1 [K04371; EC 2.7.11.24]
  Ras85D (108775688): GTPase KRas [K07827]
